Organism: Oryza sativa Kitaake
Source: MapMan bin assignment (PLAZA 5.0)

Genes assigned to this bin (3):
- OsKitaake06g090500
- OsKitaake01g431800
- OsKitaake08g010100

MapMan bin: Carbohydrate metabolism > sucrose metabolism > degradation > fructose kinase
Identifier: 3.1.4.4
Parent bin: Carbohydrate metabolism > sucrose metabolism > degradation
